1-deoxy-D-xylulose 5-phosphate biosynthesis in Gottschalkia acidurici 9a

Class: Metabolic intermediate biosynthesis. Proteins placed by automatic annotation (unreviewed entries).

Sub-pathway: 1-deoxy-D-xylulose 5-phosphate from D-glyceraldehyde 3-phosphate and pyruvate
Step 1 of 1: 1-deoxy-D-xylulose-5-phosphate synthase (EC 2.2.1.7). Genes: dxs (Curi_c13870, K0B043)
  D-glyceraldehyde 3-phosphate + pyruvate + H(+) = 1-deoxy-D-xylulose 5-phosphate + CO2 [RHEA:12605]
